# Peroxisome - Caldalkalibacillus thermarum
KEGG pathway cthu04146
Organism: Caldalkalibacillus thermarum (Prokaryotes > Bacteria > Bacilli > Caldalkalibacillus)
Projected from a reference pathway through KEGG orthologs, so not all of it need apply to this organism.
Only part of this genome's gene assignments is listed here.
Class: Cellular Processes > Transport and catabolism

[Genes]
  HUR95_05725: NADP-dependent isocitrate dehydrogenase [K00031; EC 1.1.1.42]
  icd (HUR95_06815): NADP-dependent isocitrate dehydrogenase [K00031; EC 1.1.1.42]
  HUR95_15205: long-chain fatty acid--CoA ligase [K01897; EC 6.2.1.3]
  HUR95_15355: AMP-binding protein [K01897; EC 6.2.1.3]
  HUR95_15540: long-chain fatty acid--CoA ligase [K01897; EC 6.2.1.3]
  HUR95_09295: superoxide dismutase [K04564; EC 1.15.1.1]
  HUR95_13810: superoxide dismutase [K04564; EC 1.15.1.1]
